UMP biosynthesis via salvage pathway in Lachnellula willkommii

Class: Pyrimidine metabolism. Proteins placed by automatic annotation (unreviewed entries).

Other members. Genes: urk1 (LAWI1_G002880, A0A559MD10)
